EMBL GEMs Lysobacter capsici 55: Glycerophospholipid metabolism
Organism: Lysobacter capsici 55
165 reactions and 21 genes.
The model file names no subsystems; reactions are grouped by the subsystem or pathway that their identifiers have in BiGG, VMH, KEGG or MetaCyc, so a group may be only a fragment of its pathway.

1. 2-acyl-glycerophospho-ethanolamine acyltransferase (n-C12:0)
   2-Acyl-sn-glycero-3-phosphoethanolamine (n-C12:0) + ATP + Dodecanoate (n-C12:0) => AMP + Phosphatidylethanolamine (didodecanoyl, n-C12:0) + Diphosphate  (cytosol)
   Genes: WP_057920694.1

2. 2-acyl-glycerophospho-ethanolamine acyltransferase (n-C14:0)
   2-Acyl-sn-glycero-3-phosphoethanolamine (n-C14:0) + ATP + Tetradecanoate (n-C14:0) => AMP + Phosphatidylethanolamine (ditetradecanoyl, n-C14:0) + Diphosphate  (cytosol)
   Genes: WP_057920694.1

3. 2-acyl-glycerophospho-ethanolamine acyltransferase (n-C14:1)
   2-Acyl-sn-glycero-3-phosphoethanolamine (n-C14:1) + ATP + Tetradecenoate (n-C14:1) => AMP + Phosphatidylethanolamine (ditetradec-7-enoyl, n-C14:1) + Diphosphate  (cytosol)
   Genes: WP_057920694.1

4. 2-acyl-glycerophospho-ethanolamine acyltransferase (n-C16:1)
   2-Acyl-sn-glycero-3-phosphoethanolamine (n-C16:1) + ATP + Hexadecenoate (n-C16:1) => AMP + Phosphatidylethanolamine (dihexadec-9enoyl, n-C16:1) + Diphosphate  (cytosol)
   Genes: WP_057920694.1

5. 2-acyl-glycerophospho-ethanolamine acyltransferase (n-C18:1)
   2-Acyl-sn-glycero-3-phosphoethanolamine (n-C18:1) + ATP + Octadecenoate (n-C18:1) => AMP + Phosphatidylethanolamine (dioctadec-11-enoyl, n-C18:1) + Diphosphate  (cytosol)
   Genes: WP_057920694.1

6. 2-acyl-glycerophospho-glycerol acyltransferase (n-C12:0)
   2-Acyl-sn-glycero-3-phosphoglycerol (n-C12:0) + ATP + Dodecanoate (n-C12:0) => AMP + Phosphatidylglycerol (didodecanoyl, n-C12:0) + Diphosphate  (cytosol)
   Genes: WP_057920694.1

7. 2-acyl-glycerophospho-glycerol acyltransferase (n-C14:0)
   2-Acyl-sn-glycero-3-phosphoglycerol (n-C14:0) + ATP + Tetradecanoate (n-C14:0) => AMP + Phosphatidylglycerol (ditetradecanoyl, n-C14:0) + Diphosphate  (cytosol)
   Genes: WP_057920694.1

8. 2-acyl-glycerophospho-glycerol acyltransferase (n-C14:1)
   2-Acyl-sn-glycero-3-phosphoglycerol (n-C14:1) + ATP + Tetradecenoate (n-C14:1) => AMP + Phosphatidylglycerol (ditetradec-7-enoyl, n-C14:1) + Diphosphate  (cytosol)
   Genes: WP_057920694.1

9. 2-acyl-glycerophospho-glycerol acyltransferase (n-C16:1)
   2-Acyl-sn-glycero-3-phosphoglycerol (n-C16:1) + ATP + Hexadecenoate (n-C16:1) => AMP + Phosphatidylglycerol (dihexadec-9-enoyl, n-C16:1) + Diphosphate  (cytosol)
   Genes: WP_057920694.1

10. 2-acyl-glycerophospho-glycerol acyltransferase (n-C18:1)
   2-Acyl-sn-glycero-3-phosphoglycerol (n-C18:1) + ATP + Octadecenoate (n-C18:1) => AMP + Phosphatidylglycerol (dioctadec-11-enoyl, n-C18:1) + Diphosphate  (cytosol)
   Genes: WP_057920694.1

11. Acyl-(acyl carrier protein):phosphate acyltransferase (C14:0)
   H+ + Myristoyl-ACP (n-C14:0ACP) + Phosphate => Acyl carrier protein + Tetradecanoyl-phosphate (n-C14:0)  (cytosol)

12. Acyl-phosphate:glycerol-3-phosphate acyltransferase (C14:0)
   Glycerol 3-phosphate + Tetradecanoyl-phosphate (n-C14:0) => 1-tetradecanoyl-sn-glycerol 3-phosphate + H+ + Phosphate  (cytosol)
   Genes: WP_082648678.1

13. 1-tetradecanoyl-sn-glycerol 3-phosphate O-acyltransferase (n-C14:0), EC 2.3.1.51
   1-tetradecanoyl-sn-glycerol 3-phosphate + Myristoyl-ACP (n-C14:0ACP) => Acyl carrier protein + 1,2-ditetradecanoyl-sn-glycerol 3-phosphate  (cytosol)
   Genes: IEQ11_RS00810

14. CDP-diacylglycerol synthetase (n-C14:0), EC 2.7.7.41
   CTP + H+ + 1,2-ditetradecanoyl-sn-glycerol 3-phosphate => CDP-1,2-ditetradecanoylglycerol + Diphosphate  (cytosol)
   Genes: IEQ11_RS08430 or WP_057920708.1

15. Phosphatidylglycerol synthase (n-C14:0)
   CDP-1,2-ditetradecanoylglycerol + Glycerol 3-phosphate => CMP + H+ + Phosphatidylglycerophosphate (ditetradecanoyl, n-C14:0)  (cytosol)
   Genes: pgsA

16. Phosphatidylglycerol phosphate phosphatase (n-C14:0)
   H2O + Phosphatidylglycerophosphate (ditetradecanoyl, n-C14:0) => Phosphatidylglycerol (ditetradecanoyl, n-C14:0) + Phosphate  (cytosol)
   Genes: WP_057922096.1

17. Phosphatidylserine syntase (n-C14:0)
   CDP-1,2-ditetradecanoylglycerol + L-Serine => CMP + H+ + Phosphatidylserine (ditetradecanoyl, n-C14:0)  (cytosol)

18. Phosphatidylserine decarboxylase (n-C14:0)
   H+ + Phosphatidylserine (ditetradecanoyl, n-C14:0) => CO2 + Phosphatidylethanolamine (ditetradecanoyl, n-C14:0)  (cytosol)

19. Phosphatidate phosphatase (n-C14:0)
   H2O + 1,2-ditetradecanoyl-sn-glycerol 3-phosphate => 1,2-Diacyl-sn-glycerol (ditetradecanoyl, n-C14:0) + Phosphate  (cytosol)
   Genes: WP_057922096.1

20. Diacylglycerol kinase (n-C14:0)
   1,2-Diacyl-sn-glycerol (ditetradecanoyl, n-C14:0) + ATP => ADP + H+ + 1,2-ditetradecanoyl-sn-glycerol 3-phosphate  (cytosol)
   Genes: IEQ11_RS18855

21. Acyl-(acyl carrier protein):phosphate acyltransferase (C14:1)
   H+ + Phosphate + Cis-tetradec-7-enoyl-[acyl-carrier protein] (n-C14:1) => Acyl carrier protein + Tetradecanoyl-phosphate (n-C14:1)  (cytosol)

22. Acyl-phosphate:glycerol-3-phosphate acyltransferase (C14:1)
   Glycerol 3-phosphate + Tetradecanoyl-phosphate (n-C14:1) => 1-tetradec-7-enoyl-sn-glycerol 3-phosphate + H+ + Phosphate  (cytosol)
   Genes: WP_082648678.1

23. 1-tetradec-7-enoyl-sn-glycerol 3-phosphate O-acyltransferase (n-C14:1), EC 2.3.1.51
   1-tetradec-7-enoyl-sn-glycerol 3-phosphate + Cis-tetradec-7-enoyl-[acyl-carrier protein] (n-C14:1) => Acyl carrier protein + 1,2-ditetradec-7-enoyl-sn-glycerol 3-phosphate  (cytosol)
   Genes: IEQ11_RS00810

24. CDP-diacylglycerol synthetase (n-C14:1), EC 2.7.7.41
   CTP + H+ + 1,2-ditetradec-7-enoyl-sn-glycerol 3-phosphate => CDP-1,2-ditetradec-7-enoylglycerol + Diphosphate  (cytosol)
   Genes: IEQ11_RS08430 or WP_057920708.1

25. Phosphatidylglycerol synthase (n-C14:1)
   CDP-1,2-ditetradec-7-enoylglycerol + Glycerol 3-phosphate => CMP + H+ + Phosphatidylglycerophosphate (ditetradec-7-enoyl, n-C14:1)  (cytosol)
   Genes: pgsA

26. Phosphatidylglycerol phosphate phosphatase (n-C14:1)
   H2O + Phosphatidylglycerophosphate (ditetradec-7-enoyl, n-C14:1) => Phosphatidylglycerol (ditetradec-7-enoyl, n-C14:1) + Phosphate  (cytosol)
   Genes: WP_057922096.1

27. Phosphatidylserine syntase (n-C14:1)
   CDP-1,2-ditetradec-7-enoylglycerol + L-Serine => CMP + H+ + Phosphatidylserine (ditetradec-7-enoyl, n-C14:1)  (cytosol)

28. Phosphatidylserine decarboxylase (n-C14:1)
   H+ + Phosphatidylserine (ditetradec-7-enoyl, n-C14:1) => CO2 + Phosphatidylethanolamine (ditetradec-7-enoyl, n-C14:1)  (cytosol)

29. Phosphatidate phosphatase (n-C14:1)
   H2O + 1,2-ditetradec-7-enoyl-sn-glycerol 3-phosphate => 1,2-Diacyl-sn-glycerol (ditetradec-7-enoyl, n-C14:1) + Phosphate  (cytosol)
   Genes: WP_057922096.1

30. Diacylglycerol kinase (n-C14:1)
   1,2-Diacyl-sn-glycerol (ditetradec-7-enoyl, n-C14:1) + ATP => ADP + H+ + 1,2-ditetradec-7-enoyl-sn-glycerol 3-phosphate  (cytosol)
   Genes: IEQ11_RS18855

31. Glycerol-3-phosphate dehydrogenase (NADP), EC 1.1.1.94
   Dihydroxyacetone phosphate + H+ + NADPH => Glycerol 3-phosphate + NADP+  (cytosol)
   Genes: WP_057920433.1

32. Glycerol-3-phosphate acyltransferase (C12:0), EC 2.3.1.15
   Dodecanoyl-ACP (n-C12:0ACP) + Glycerol 3-phosphate => 1-dodecanoyl-sn-glycerol 3-phosphate + Acyl carrier protein  (cytosol)
   Genes: WP_082648934.1

33. 1-tetradecanoyl-sn-glycerol 3-phosphate O-acyltransferase (n-C12:0), EC 2.3.1.51
   1-dodecanoyl-sn-glycerol 3-phosphate + Dodecanoyl-ACP (n-C12:0ACP) => Acyl carrier protein + 1,2-didodecanoyl-sn-glycerol 3-phosphate  (cytosol)
   Genes: WP_057920707.1 or IEQ11_RS00810

34. CDP-diacylglycerol synthetase (n-C12:0), EC 2.7.7.41
   CTP + H+ + 1,2-didodecanoyl-sn-glycerol 3-phosphate => CDP-1,2-didodecanoylglycerol + Diphosphate  (cytosol)
   Genes: IEQ11_RS08430 or WP_057920708.1

35. Phosphatidylglycerol synthase (n-C12:0), EC 2.7.8.5
   CDP-1,2-didodecanoylglycerol + Glycerol 3-phosphate => CMP + H+ + Phosphatidylglycerophosphate (didodecanoyl, n-C12:0)  (cytosol)
   Genes: pgsA

36. Phosphatidylglycerol phosphate phosphatase (n-C14:0), EC 3.1.3.27
   H2O + Phosphatidylglycerophosphate (didodecanoyl, n-C12:0) => Phosphatidylglycerol (didodecanoyl, n-C12:0) + Phosphate  (cytosol)
   Genes: WP_057922096.1

37. Phosphatidylserine syntase (n-C12:0), EC 2.7.8.8
   CDP-1,2-didodecanoylglycerol + L-Serine => CMP + H+ + Phosphatidylserine (didodecanoyl, n-C12:0)  (cytosol)
   Genes: WP_057922491.1

38. Phosphatidylserine decarboxylase (n-C12:0), EC 4.1.1.65
   H+ + Phosphatidylserine (didodecanoyl, n-C12:0) => CO2 + Phosphatidylethanolamine (didodecanoyl, n-C12:0)  (cytosol)
   Genes: WP_057921840.1

39. Phosphatidate phosphatase (n-C12:0)
   H2O + 1,2-didodecanoyl-sn-glycerol 3-phosphate => 1,2-Diacyl-sn-glycerol (didodecanoyl, n-C12:0) + Phosphate  (cytosol)
   Genes: WP_057922096.1

40. Diacylglycerol kinase (n-C12:0)
   1,2-Diacyl-sn-glycerol (didodecanoyl, n-C12:0) + ATP => ADP + H+ + 1,2-didodecanoyl-sn-glycerol 3-phosphate  (cytosol)
   Genes: IEQ11_RS18855

41. Glycerol-3-phosphate acyltransferase (C16:0), EC 2.3.1.15
   Glycerol 3-phosphate + Palmitoyl-ACP (n-C16:0ACP) => 1-hexadecanoyl-sn-glycerol 3-phosphate + Acyl carrier protein  (cytosol)
   Genes: WP_082648934.1

42. 1-hexadecanoyl-sn-glycerol 3-phosphate O-acyltransferase (n-C16:0), EC 2.3.1.51
   1-hexadecanoyl-sn-glycerol 3-phosphate + Palmitoyl-ACP (n-C16:0ACP) => Acyl carrier protein + 1,2-dihexadecanoyl-sn-glycerol 3-phosphate  (cytosol)
   Genes: IEQ11_RS01655 or WP_057920707.1 or IEQ11_RS00810

43. CDP-diacylglycerol synthetase (n-C16:0), EC 2.7.7.41
   CTP + H+ + 1,2-dihexadecanoyl-sn-glycerol 3-phosphate => CDP-1,2-dihexadecanoylglycerol + Diphosphate  (cytosol)
   Genes: IEQ11_RS08430 or WP_057920708.1

44. CDPPT160
   CDP-1,2-dihexadecanoylglycerol + Myo-Inositol => CMP + H+ + Phosphatidyl 1D myo inositol  (cytosol)

45. Phosphatidylglycerol synthase (n-C16:0), EC 2.7.8.5
   CDP-1,2-dihexadecanoylglycerol + Glycerol 3-phosphate => CMP + H+ + Phosphatidylglycerophosphate (dihexadecanoyl, n-C16:0)  (cytosol)
   Genes: pgsA

46. Phosphatidylglycerol phosphate phosphatase (n-C16:0), EC 3.1.3.27
   H2O + Phosphatidylglycerophosphate (dihexadecanoyl, n-C16:0) => Phosphatidylglycerol (dihexadecanoyl, n-C16:0) + Phosphate  (cytosol)
   Genes: WP_057922096.1

47. Phosphatidylserine syntase (n-C16:0), EC 2.7.8.8
   CDP-1,2-dihexadecanoylglycerol + L-Serine => CMP + H+ + Phosphatidylserine (dihexadecanoyl, n-C16:0)  (cytosol)
   Genes: WP_057922491.1

48. Phosphatidylserine decarboxylase (n-C16:0), EC 4.1.1.65
   H+ + Phosphatidylserine (dihexadecanoyl, n-C16:0) => CO2 + Phosphatidylethanolamine (dihexadecanoyl, n-C16:0)  (cytosol)
   Genes: WP_057921840.1

49. Phosphatidate phosphatase (n-C16:0), EC 3.1.3.4
   H2O + 1,2-dihexadecanoyl-sn-glycerol 3-phosphate => 1,2-Diacyl-sn-glycerol (dihexadecanoyl, n-C16:0) + Phosphate  (cytosol)
   Genes: WP_057922096.1 or WP_082648560.1

50. Diacylglycerol kinase (n-C16:0), EC 2.7.1.107
   1,2-Diacyl-sn-glycerol (dihexadecanoyl, n-C16:0) + ATP => ADP + H+ + 1,2-dihexadecanoyl-sn-glycerol 3-phosphate  (cytosol)
   Genes: IEQ11_RS18855

51. Glycerol-3-phosphate acyltransferase (C16:1), EC 2.3.1.15
   Glycerol 3-phosphate + Cis-hexadec-9-enoyl-[acyl-carrier protein] (n-C16:1) => 1-hexadec-9-enoyl-sn-glycerol 3-phosphate + Acyl carrier protein  (cytosol)
   Genes: WP_082648934.1

52. 1-hexadec-7-enoyl-sn-glycerol 3-phosphate O-acyltransferase (n-C16:1), EC 2.3.1.51
   1-hexadec-9-enoyl-sn-glycerol 3-phosphate + Cis-hexadec-9-enoyl-[acyl-carrier protein] (n-C16:1) => Acyl carrier protein + 1,2-dihexadec-9-enoyl-sn-glycerol 3-phosphate  (cytosol)
   Genes: IEQ11_RS01655 or WP_057920707.1 or IEQ11_RS00810

53. CDP-diacylglycerol synthetase (n-C16:1), EC 2.7.7.41
   CTP + H+ + 1,2-dihexadec-9-enoyl-sn-glycerol 3-phosphate => CDP-1,2-dihexadec-9-enoylglycerol + Diphosphate  (cytosol)
   Genes: IEQ11_RS08430 or WP_057920708.1

54. Phosphatidylglycerol synthase (n-C16:1), EC 2.7.8.5
   CDP-1,2-dihexadec-9-enoylglycerol + Glycerol 3-phosphate => CMP + H+ + Phosphatidylglycerophosphate (dihexadec-9-enoyl, n-C16:1)  (cytosol)
   Genes: pgsA

55. Phosphatidylglycerol phosphate phosphatase (n-C16:1), EC 3.1.3.27
   H2O + Phosphatidylglycerophosphate (dihexadec-9-enoyl, n-C16:1) => Phosphatidylglycerol (dihexadec-9-enoyl, n-C16:1) + Phosphate  (cytosol)
   Genes: WP_057922096.1

56. Phosphatidylserine syntase (n-C16:1), EC 2.7.8.8
   CDP-1,2-dihexadec-9-enoylglycerol + L-Serine => CMP + H+ + Phosphatidylserine (dihexadec-9-enoyl, n-C16:1)  (cytosol)
   Genes: WP_057922491.1

57. Phosphatidylserine decarboxylase (n-C16:1), EC 4.1.1.65
   H+ + Phosphatidylserine (dihexadec-9-enoyl, n-C16:1) => CO2 + Phosphatidylethanolamine (dihexadec-9enoyl, n-C16:1)  (cytosol)
   Genes: WP_057921840.1

58. Phosphatidate phosphatase (n-C16:1)
   H2O + 1,2-dihexadec-9-enoyl-sn-glycerol 3-phosphate => 1,2-Diacyl-sn-glycerol (dihexadec-9-enoyl, n-C16:1) + Phosphate  (cytosol)
   Genes: WP_057922096.1

59. Diacylglycerol kinase (n-C16:1)
   1,2-Diacyl-sn-glycerol (dihexadec-9-enoyl, n-C16:1) + ATP => ADP + H+ + 1,2-dihexadec-9-enoyl-sn-glycerol 3-phosphate  (cytosol)
   Genes: IEQ11_RS18855

60. Glycerol-3-phosphate acyltransferase (C18:0), EC 2.3.1.15
   Glycerol 3-phosphate + Octadecanoyl-ACP (n-C18:0ACP) => 1-octadecanoyl-sn-glycerol 3-phosphate + Acyl carrier protein  (cytosol)
   Genes: WP_082648934.1

61. 1-octadecanoyl-sn-glycerol 3-phosphate O-acyltransferase (n-C18:0), EC 2.3.1.51
   1-octadecanoyl-sn-glycerol 3-phosphate + Octadecanoyl-ACP (n-C18:0ACP) => Acyl carrier protein + 1,2-dioctadecanoyl-sn-glycerol 3-phosphate  (cytosol)
   Genes: IEQ11_RS01655 or WP_057920707.1 or IEQ11_RS00810

62. CDP-diacylglycerol synthetase (n-C18:0), EC 2.7.7.41
   CTP + H+ + 1,2-dioctadecanoyl-sn-glycerol 3-phosphate => CDP-1,2-dioctadecanoylglycerol + Diphosphate  (cytosol)
   Genes: IEQ11_RS08430 or WP_057920708.1

63. Phosphatidylglycerol synthase (n-C18:0), EC 2.7.8.5
   CDP-1,2-dioctadecanoylglycerol + Glycerol 3-phosphate => CMP + H+ + Phosphatidylglycerophosphate (dioctadecanoyl, n-C18:0)  (cytosol)
   Genes: pgsA

64. Phosphatidylglycerol phosphate phosphatase (n-C18:0), EC 3.1.3.27
   H2O + Phosphatidylglycerophosphate (dioctadecanoyl, n-C18:0) => Phosphatidylglycerol (dioctadecanoyl, n-C18:0) + Phosphate  (cytosol)
   Genes: WP_057922096.1

65. Phosphatidylserine syntase (n-C18:0), EC 2.7.8.8
   CDP-1,2-dioctadecanoylglycerol + L-Serine => CMP + H+ + Phosphatidylserine (dioctadecanoyl, n-C18:0)  (cytosol)
   Genes: WP_057922491.1

66. Phosphatidylserine decarboxylase (n-C18:0), EC 4.1.1.65
   H+ + Phosphatidylserine (dioctadecanoyl, n-C18:0) => CO2 + Phosphatidylethanolamine (dioctadecanoyl, n-C18:0)  (cytosol)
   Genes: WP_057921840.1

67. Phosphatidate phosphatase (n-C18:0)
   H2O + 1,2-dioctadecanoyl-sn-glycerol 3-phosphate => 1,2-Diacyl-sn-glycerol (dioctadecanoyl, n-C18:0) + Phosphate  (cytosol)
   Genes: WP_057922096.1

68. Diacylglycerol kinase (n-C18:0)
   1,2-Diacyl-sn-glycerol (dioctadecanoyl, n-C18:0) + ATP => ADP + H+ + 1,2-dioctadecanoyl-sn-glycerol 3-phosphate  (cytosol)
   Genes: IEQ11_RS18855

69. Glycerol-3-phosphate acyltransferase (C18:1), EC 2.3.1.15
   Glycerol 3-phosphate + Cis-octadec-11-enoyl-[acyl-carrier protein] (n-C18:1) => 1-octadec-11-enoyl-sn-glycerol 3-phosphate + Acyl carrier protein  (cytosol)
   Genes: WP_082648934.1

70. 1-octadec-7-enoyl-sn-glycerol 3-phosphate O-acyltransferase (n-C18:1), EC 2.3.1.51
   1-octadec-11-enoyl-sn-glycerol 3-phosphate + Cis-octadec-11-enoyl-[acyl-carrier protein] (n-C18:1) => Acyl carrier protein + 1,2-dioctadec-11-enoyl-sn-glycerol 3-phosphate  (cytosol)
   Genes: IEQ11_RS01655 or WP_057920707.1 or IEQ11_RS00810

71. CDP-diacylglycerol synthetase (n-C18:1), EC 2.7.7.41
   CTP + H+ + 1,2-dioctadec-11-enoyl-sn-glycerol 3-phosphate => CDP-1,2-dioctadec-11-enoylglycerol + Diphosphate  (cytosol)
   Genes: IEQ11_RS08430 or WP_057920708.1

72. Phosphatidylglycerol synthase (n-C18:1), EC 2.7.8.5
   CDP-1,2-dioctadec-11-enoylglycerol + Glycerol 3-phosphate => CMP + H+ + Phosphatidylglycerophosphate (dioctadec-11-enoyl, n-C18:1)  (cytosol)
   Genes: pgsA

73. Phosphatidylglycerol phosphate phosphatase (n-C18:1), EC 3.1.3.27
   H2O + Phosphatidylglycerophosphate (dioctadec-11-enoyl, n-C18:1) => Phosphatidylglycerol (dioctadec-11-enoyl, n-C18:1) + Phosphate  (cytosol)
   Genes: WP_057922096.1

74. Phosphatidylserine syntase (n-C18:1), EC 2.7.8.8
   CDP-1,2-dioctadec-11-enoylglycerol + L-Serine => CMP + H+ + Phosphatidylserine (dioctadec-11-enoyl, n-C18:1)  (cytosol)
   Genes: WP_057922491.1

75. Phosphatidylserine decarboxylase (n-C18:1), EC 4.1.1.65
   H+ + Phosphatidylserine (dioctadec-11-enoyl, n-C18:1) => CO2 + Phosphatidylethanolamine (dioctadec-11-enoyl, n-C18:1)  (cytosol)
   Genes: WP_057921840.1

76. Phosphatidate phosphatase (n-C18:1)
   H2O + 1,2-dioctadec-11-enoyl-sn-glycerol 3-phosphate => 1,2-Diacyl-sn-glycerol (dioctadec-11-enoyl, n-C18:1) + Phosphate  (cytosol)
   Genes: WP_057922096.1

77. Diacylglycerol kinase (n-C18:1)
   1,2-Diacyl-sn-glycerol (dioctadec-11-enoyl, n-C18:1) + ATP => ADP + H+ + 1,2-dioctadec-11-enoyl-sn-glycerol 3-phosphate  (cytosol)
   Genes: IEQ11_RS18855

78. Glycerophosphodiester phosphodiesterase (Glycerophosphoglycerol), EC 3.1.4.46
   Glycerophosphoglycerol + H2O => Glycerol + Glycerol 3-phosphate + H+  (cytosol)
   Genes: WP_082648444.1

79. Glycerophosphodiester phosphodiesterase (Glycerophosphoinositol), EC 3.1.4.44
   Sn-Glycero-3-phospho-1-inositol + H2O => Glycerol 3-phosphate + H+ + Myo-Inositol  (periplasm)
   Genes: WP_082648444.1

80. Lysophospholipase L2 (2-acylglycerophosphoethanolamine, n-C16:0), EC 3.1.1.5
   2-Acyl-sn-glycero-3-phosphoethanolamine (n-C16:0) + H2O => Sn-Glycero-3-phosphoethanolamine + H+ + Hexadecanoate (n-C16:0)  (cytosol)
   Genes: WP_057920703.1

81. Glycerophosphodiester phosphodiesterase (Glycerophosphoethanolamine), EC 3.1.4.46
   Sn-Glycero-3-phosphoethanolamine + H2O => Ethanolamine + Glycerol 3-phosphate + H+  (cytosol)
   Genes: WP_082648444.1

82. 2-acyl-glycerophospho-ethanolamine acyltransferase (n-C16:0), EC 2.3.1.40
   2-Acyl-sn-glycero-3-phosphoethanolamine (n-C16:0) + ATP + Hexadecanoate (n-C16:0) => AMP + Phosphatidylethanolamine (dihexadecanoyl, n-C16:0) + Diphosphate  (cytosol)
   Genes: WP_057920694.1

83. 2-acyl-glycerophospho-glycerol acyltransferase (n-C16:0)
   2-Acyl-sn-glycero-3-phosphoglycerol (n-C16:0) + ATP + Hexadecanoate (n-C16:0) => AMP + Phosphatidylglycerol (dihexadecanoyl, n-C16:0) + Diphosphate  (cytosol)
   Genes: WP_057920694.1

84. Lysophospholipase L2 (2-acylglycerophosphoethanolamine, n-C18:0), EC 3.1.1.5
   2-Acyl-sn-glycero-3-phosphoethanolamine (n-C18:0) + H2O => Sn-Glycero-3-phosphoethanolamine + H+ + Octadecanoate (n-C18:0)  (cytosol)
   Genes: WP_057920703.1

85. 2-acyl-glycerophospho-ethanolamine acyltransferase (n-C18:0), EC 2.3.1.40
   2-Acyl-sn-glycero-3-phosphoethanolamine (n-C18:0) + ATP + Octadecanoate (n-C18:0) => AMP + Phosphatidylethanolamine (dioctadecanoyl, n-C18:0) + Diphosphate  (cytosol)
   Genes: WP_057920694.1

86. 2-acyl-glycerophospho-glycerol acyltransferase (n-C18:0)
   2-Acyl-sn-glycero-3-phosphoglycerol (n-C18:0) + ATP + Octadecanoate (n-C18:0) => AMP + Phosphatidylglycerol (dioctadecanoyl, n-C18:0) + Diphosphate  (cytosol)
   Genes: WP_057920694.1

87. Phosphatidylglycerol phosphate phosphatase (periplasm, n-C14:0), EC 3.1.3.27
   H2O + Phosphatidylglycerophosphate (didodecanoyl, n-C12:0) => Phosphatidylglycerol (didodecanoyl, n-C12:0) + Phosphate  (periplasm)
   Genes: WP_057922096.1

88. Cardiolipin synthase (periplasmic, n-C12:0)
   2 Phosphatidylglycerol (didodecanoyl, n-C12:0) <=> Cardiolipin (tetradodecanoyl, n-C12:0) + Glycerol  (periplasm)
   Genes: WP_057920280.1 or WP_057920354.1

89. Cardiolipin hydrolase (periplasm, n-C12:0)
   Cardiolipin (tetradodecanoyl, n-C12:0) + H2O => H+ + 1,2-didodecanoyl-sn-glycerol 3-phosphate + Phosphatidylglycerol (didodecanoyl, n-C12:0)  (periplasm)

90. Phospholipase A2 (phosphatidate, n-C12:0) (periplasm), EC 3.1.1.4
   H2O + 1,2-didodecanoyl-sn-glycerol 3-phosphate => 1-dodecanoyl-sn-glycerol 3-phosphate + Dodecanoate (n-C12:0) + H+  (periplasm)
   Genes: WP_057921372.1

91. Lysophospholipase L1 (2-acylglycerophosphotidate, n-C12:0) (periplasm), EC 3.1.1.5
   1-dodecanoyl-sn-glycerol 3-phosphate + H2O => Dodecanoate (n-C12:0) + Glycerol 3-phosphate + H+  (periplasm)
   Genes: WP_082648295.1

92. Phospholipase A1 (phosphatidylglycerol, n-C12:0) (periplasm)
   H2O + Phosphatidylglycerol (didodecanoyl, n-C12:0) => 2-Acyl-sn-glycero-3-phosphoglycerol (n-C12:0) + Dodecanoate (n-C12:0) + H+  (periplasm)
   Genes: WP_057921372.1

93. Phospholipase A2 (phosphatidylglycerol, n-C12:0) (periplasm)
   H2O + Phosphatidylglycerol (didodecanoyl, n-C12:0) => 1-Acyl-sn-glycero-3-phosphoglycerol (n-C12:0) + Dodecanoate (n-C12:0) + H+  (periplasm)
   Genes: WP_057921372.1

94. Lysophospholipase L1 (2-acylglycerophosphoglycerol, n-C12:0) (periplasm)
   1-Acyl-sn-glycero-3-phosphoglycerol (n-C12:0) + H2O => Dodecanoate (n-C12:0) + Glycerophosphoglycerol + H+  (periplasm)
   Genes: WP_082648295.1

95. Glycerophosphodiester phosphodiesterase (Glycerophosphoglycerol), EC 3.1.4.46
   Glycerophosphoglycerol + H2O => Glycerol + Glycerol 3-phosphate + H+  (periplasm)
   Genes: WP_082648444.1

96. Cardiolipin synthase (periplasmic, n-C14:0)
   2 Phosphatidylglycerol (ditetradecanoyl, n-C14:0) <=> Cardiolipin (tetratetradecanoyl, n-C14:0) + Glycerol  (periplasm)
   Genes: WP_057920280.1 or WP_057920354.1

97. Cardiolipin hydrolase (periplasm, n-C14:0)
   Cardiolipin (tetratetradecanoyl, n-C14:0) + H2O => H+ + 1,2-ditetradecanoyl-sn-glycerol 3-phosphate + Phosphatidylglycerol (ditetradecanoyl, n-C14:0)  (periplasm)

98. Phospholipase A2 (phosphatidate, n-C14:0) (periplasm), EC 3.1.1.4
   H2O + 1,2-ditetradecanoyl-sn-glycerol 3-phosphate => 1-tetradecanoyl-sn-glycerol 3-phosphate + H+ + Tetradecanoate (n-C14:0)  (periplasm)
   Genes: WP_057921372.1

99. Lysophospholipase L1 (2-acylglycerophosphotidate, n-C14:0) (periplasm), EC 3.1.1.5
   1-tetradecanoyl-sn-glycerol 3-phosphate + H2O => Glycerol 3-phosphate + H+ + Tetradecanoate (n-C14:0)  (periplasm)
   Genes: WP_082648295.1

100. Phospholipase A1 (phosphatidylglycerol, n-C14:0) (periplasm)
   H2O + Phosphatidylglycerol (ditetradecanoyl, n-C14:0) => 2-Acyl-sn-glycero-3-phosphoglycerol (n-C14:0) + H+ + Tetradecanoate (n-C14:0)  (periplasm)
   Genes: WP_057921372.1

101. Phospholipase A2 (phosphatidylglycerol, n-C14:0) (periplasm)
   H2O + Phosphatidylglycerol (ditetradecanoyl, n-C14:0) => 1-Acyl-sn-glycero-3-phosphoglycerol (n-C14:0) + H+ + Tetradecanoate (n-C14:0)  (periplasm)
   Genes: WP_057921372.1

102. Lysophospholipase L1 (2-acylglycerophosphoglycerol, n-C14:0) (periplasm)
   1-Acyl-sn-glycero-3-phosphoglycerol (n-C14:0) + H2O => Glycerophosphoglycerol + H+ + Tetradecanoate (n-C14:0)  (periplasm)
   Genes: WP_082648295.1

103. Cardiolipin synthase (periplasmic, n-C14:1)
   2 Phosphatidylglycerol (ditetradec-7-enoyl, n-C14:1) <=> Cardiolipin (tetratetradec-7-enoyl, n-C14:1) + Glycerol  (periplasm)
   Genes: WP_057920280.1 or WP_057920354.1

104. Cardiolipin hydrolase (periplasm, n-C14:1)
   Cardiolipin (tetratetradec-7-enoyl, n-C14:1) + H2O => H+ + 1,2-ditetradec-7-enoyl-sn-glycerol 3-phosphate + Phosphatidylglycerol (ditetradec-7-enoyl, n-C14:1)  (periplasm)

105. Phospholipase A2 (phosphatidate, n-C14:1) (periplasm), EC 3.1.1.4
   H2O + 1,2-ditetradec-7-enoyl-sn-glycerol 3-phosphate => 1-tetradec-7-enoyl-sn-glycerol 3-phosphate + H+ + Tetradecenoate (n-C14:1)  (periplasm)
   Genes: WP_057921372.1

106. Lysophospholipase L1 (2-acylglycerophosphotidate, n-C14:1) (periplasm), EC 3.1.1.5
   1-tetradec-7-enoyl-sn-glycerol 3-phosphate + H2O => Glycerol 3-phosphate + H+ + Tetradecenoate (n-C14:1)  (periplasm)
   Genes: WP_082648295.1

107. Phospholipase A1 (phosphatidylglycerol, n-C14:1) (periplasm)
   H2O + Phosphatidylglycerol (ditetradec-7-enoyl, n-C14:1) => 2-Acyl-sn-glycero-3-phosphoglycerol (n-C14:1) + H+ + Tetradecenoate (n-C14:1)  (periplasm)
   Genes: WP_057921372.1

108. Phospholipase A2 (phosphatidylglycerol, n-C14:1) (periplasm)
   H2O + Phosphatidylglycerol (ditetradec-7-enoyl, n-C14:1) => 1-Acyl-sn-glycero-3-phosphoglycerol (n-C14:1) + H+ + Tetradecenoate (n-C14:1)  (periplasm)
   Genes: WP_057921372.1

109. Lysophospholipase L1 (2-acylglycerophosphoglycerol, n-C14:1) (periplasm)
   1-Acyl-sn-glycero-3-phosphoglycerol (n-C14:1) + H2O => Glycerophosphoglycerol + H+ + Tetradecenoate (n-C14:1)  (periplasm)
   Genes: WP_082648295.1

110. Cardiolipin synthase (periplasmic, n-C16:0)
   2 Phosphatidylglycerol (dihexadecanoyl, n-C16:0) <=> Cardiolipin (tetrahexadecanoyl, n-C16:0) + Glycerol  (periplasm)
   Genes: WP_057920280.1 or WP_057920354.1

111. Cardiolipin hydrolase (periplasm, n-C16:0)
   Cardiolipin (tetrahexadecanoyl, n-C16:0) + H2O => H+ + 1,2-dihexadecanoyl-sn-glycerol 3-phosphate + Phosphatidylglycerol (dihexadecanoyl, n-C16:0)  (periplasm)

112. Phospholipase A2 (phosphatidate, n-C16:0) (periplasm), EC 3.1.1.4
   H2O + 1,2-dihexadecanoyl-sn-glycerol 3-phosphate => 1-hexadecanoyl-sn-glycerol 3-phosphate + H+ + Hexadecanoate (n-C16:0)  (periplasm)
   Genes: WP_057921372.1

113. Lysophospholipase L1 (2-acylglycerophosphotidate, n-C16:0) (periplasm), EC 3.1.1.5
   1-hexadecanoyl-sn-glycerol 3-phosphate + H2O => Glycerol 3-phosphate + H+ + Hexadecanoate (n-C16:0)  (periplasm)
   Genes: WP_082648295.1

114. Phospholipase A1 (phosphatidylglycerol, n-C16:0) (periplasm)
   H2O + Phosphatidylglycerol (dihexadecanoyl, n-C16:0) => 2-Acyl-sn-glycero-3-phosphoglycerol (n-C16:0) + H+ + Hexadecanoate (n-C16:0)  (periplasm)
   Genes: WP_057921372.1

115. Phospholipase A2 (phosphatidylglycerol, n-C16:0) (periplasm)
   H2O + Phosphatidylglycerol (dihexadecanoyl, n-C16:0) => 1-Acyl-sn-glycero-3-phosphoglycerol (n-C16:0) + H+ + Hexadecanoate (n-C16:0)  (periplasm)
   Genes: WP_057921372.1

116. Lysophospholipase L1 (2-acylglycerophosphoglycerol, n-C16:0) (periplasm)
   1-Acyl-sn-glycero-3-phosphoglycerol (n-C16:0) + H2O => Glycerophosphoglycerol + H+ + Hexadecanoate (n-C16:0)  (periplasm)
   Genes: WP_082648295.1

117. Cardiolipin synthase (periplasmic, n-C16:1)
   2 Phosphatidylglycerol (dihexadec-9-enoyl, n-C16:1) <=> Cardiolipin (tetrahexadec-9-enoyl, n-C16:1) + Glycerol  (periplasm)
   Genes: WP_057920280.1 or WP_057920354.1

118. Cardiolipin hydrolase (periplasm, n-C16:1)
   Cardiolipin (tetrahexadec-9-enoyl, n-C16:1) + H2O => H+ + 1,2-dihexadec-9-enoyl-sn-glycerol 3-phosphate + Phosphatidylglycerol (dihexadec-9-enoyl, n-C16:1)  (periplasm)

119. Phospholipase A2 (phosphatidate, n-C16:1) (periplasm)
   H2O + 1,2-dihexadec-9-enoyl-sn-glycerol 3-phosphate => 1-hexadec-9-enoyl-sn-glycerol 3-phosphate + H+ + Hexadecenoate (n-C16:1)  (periplasm)
   Genes: WP_057921372.1

120. Lysophospholipase L1 (2-acylglycerophosphotidate, n-C16:1) (periplasm)
   1-hexadec-9-enoyl-sn-glycerol 3-phosphate + H2O => Glycerol 3-phosphate + H+ + Hexadecenoate (n-C16:1)  (periplasm)
   Genes: WP_082648295.1

121. Phospholipase A1 (phosphatidylglycerol, n-C16:1) (periplasm)
   H2O + Phosphatidylglycerol (dihexadec-9-enoyl, n-C16:1) => 2-Acyl-sn-glycero-3-phosphoglycerol (n-C16:1) + H+ + Hexadecenoate (n-C16:1)  (periplasm)
   Genes: WP_057921372.1

122. Phospholipase A2 (phosphatidylglycerol, n-C16:1) (periplasm)
   H2O + Phosphatidylglycerol (dihexadec-9-enoyl, n-C16:1) => 1-Acyl-sn-glycero-3-phosphoglycerol (n-C16:1) + H+ + Hexadecenoate (n-C16:1)  (periplasm)
   Genes: WP_057921372.1

123. Lysophospholipase L1 (2-acylglycerophosphoglycerol, n-C16:1) (periplasm)
   1-Acyl-sn-glycero-3-phosphoglycerol (n-C16:1) + H2O => Glycerophosphoglycerol + H+ + Hexadecenoate (n-C16:1)  (periplasm)
   Genes: WP_082648295.1

124. Cardiolipin synthase (periplasmic, n-C18:0)
   2 Phosphatidylglycerol (dioctadecanoyl, n-C18:0) <=> Cardiolipin (tetraoctadecanoyl, n-C18:0) + Glycerol  (periplasm)
   Genes: WP_057920280.1 or WP_057920354.1

125. Cardiolipin hydrolase (periplasm, n-C18:0)
   Cardiolipin (tetraoctadecanoyl, n-C18:0) + H2O => H+ + 1,2-dioctadecanoyl-sn-glycerol 3-phosphate + Phosphatidylglycerol (dioctadecanoyl, n-C18:0)  (periplasm)

126. Phospholipase A2 (phosphatidate, n-C18:0) (periplasm), EC 3.1.1.4
   H2O + 1,2-dioctadecanoyl-sn-glycerol 3-phosphate => 1-octadecanoyl-sn-glycerol 3-phosphate + H+ + Octadecanoate (n-C18:0)  (periplasm)
   Genes: WP_057921372.1

127. Lysophospholipase L1 (2-acylglycerophosphotidate, n-C18:0) (periplasm), EC 3.1.1.5
   1-octadecanoyl-sn-glycerol 3-phosphate + H2O => Glycerol 3-phosphate + H+ + Octadecanoate (n-C18:0)  (periplasm)
   Genes: WP_082648295.1

128. Phospholipase A1 (phosphatidylglycerol, n-C18:0) (periplasm)
   H2O + Phosphatidylglycerol (dioctadecanoyl, n-C18:0) => 2-Acyl-sn-glycero-3-phosphoglycerol (n-C18:0) + H+ + Octadecanoate (n-C18:0)  (periplasm)
   Genes: WP_057921372.1

129. Phospholipase A2 (phosphatidylglycerol, n-C18:0) (periplasm)
   H2O + Phosphatidylglycerol (dioctadecanoyl, n-C18:0) => 1-Acyl-sn-glycero-3-phosphoglycerol (n-C18:0) + H+ + Octadecanoate (n-C18:0)  (periplasm)
   Genes: WP_057921372.1

130. Lysophospholipase L1 (2-acylglycerophosphoglycerol, n-C18:0) (periplasm)
   1-Acyl-sn-glycero-3-phosphoglycerol (n-C18:0) + H2O => Glycerophosphoglycerol + H+ + Octadecanoate (n-C18:0)  (periplasm)
   Genes: WP_082648295.1

131. Cardiolipin synthase (periplasmic, n-C18:1)
   2 Phosphatidylglycerol (dioctadec-11-enoyl, n-C18:1) <=> Cardiolipin (tetraoctadec-11-enoyl, n-C18:1) + Glycerol  (periplasm)
   Genes: WP_057920280.1 or WP_057920354.1

132. Cardiolipin hydrolase (periplasm, n-C18:1)
   Cardiolipin (tetraoctadec-11-enoyl, n-C18:1) + H2O => H+ + 1,2-dioctadec-11-enoyl-sn-glycerol 3-phosphate + Phosphatidylglycerol (dioctadec-11-enoyl, n-C18:1)  (periplasm)

133. Phospholipase A2 (phosphatidate, n-C18:1) (periplasm)
   H2O + 1,2-dioctadec-11-enoyl-sn-glycerol 3-phosphate => 1-octadec-11-enoyl-sn-glycerol 3-phosphate + H+ + Octadecenoate (n-C18:1)  (periplasm)
   Genes: WP_057921372.1

134. Lysophospholipase L1 (2-acylglycerophosphotidate, n-C18:1) (periplasm)
   1-octadec-11-enoyl-sn-glycerol 3-phosphate + H2O => Glycerol 3-phosphate + H+ + Octadecenoate (n-C18:1)  (periplasm)
   Genes: WP_082648295.1

135. Phospholipase A1 (phosphatidylglycerol, n-C18:1) (periplasm)
   H2O + Phosphatidylglycerol (dioctadec-11-enoyl, n-C18:1) => 2-Acyl-sn-glycero-3-phosphoglycerol (n-C18:1) + H+ + Octadecenoate (n-C18:1)  (periplasm)
   Genes: WP_057921372.1

136. Phospholipase A2 (phosphatidylglycerol, n-C18:1) (periplasm)
   H2O + Phosphatidylglycerol (dioctadec-11-enoyl, n-C18:1) => 1-Acyl-sn-glycero-3-phosphoglycerol (n-C18:1) + H+ + Octadecenoate (n-C18:1)  (periplasm)
   Genes: WP_057921372.1

137. Lysophospholipase L1 (2-acylglycerophosphoglycerol, n-C18:1) (periplasm)
   1-Acyl-sn-glycero-3-phosphoglycerol (n-C18:1) + H2O => Glycerophosphoglycerol + H+ + Octadecenoate (n-C18:1)  (periplasm)
   Genes: WP_082648295.1

138. Phosphatidylglycerol phosphate phosphatase (periplasm, n-C14:0)
   H2O + Phosphatidylglycerophosphate (ditetradecanoyl, n-C14:0) => Phosphatidylglycerol (ditetradecanoyl, n-C14:0) + Phosphate  (periplasm)
   Genes: WP_057922096.1

139. Phosphatidylglycerol phosphate phosphatase (periplasm, n-C14:1)
   H2O + Phosphatidylglycerophosphate (ditetradec-7-enoyl, n-C14:1) => Phosphatidylglycerol (ditetradec-7-enoyl, n-C14:1) + Phosphate  (periplasm)
   Genes: WP_057922096.1

140. Phosphatidylglycerol phosphate phosphatase (periplasm, n-C16:0), EC 3.1.3.27
   H2O + Phosphatidylglycerophosphate (dihexadecanoyl, n-C16:0) => Phosphatidylglycerol (dihexadecanoyl, n-C16:0) + Phosphate  (periplasm)
   Genes: WP_057922096.1

141. Phosphatidylglycerol phosphate phosphatase (periplasm, n-C16:1), EC 3.1.3.27
   H2O + Phosphatidylglycerophosphate (dihexadec-9-enoyl, n-C16:1) => Phosphatidylglycerol (dihexadec-9-enoyl, n-C16:1) + Phosphate  (periplasm)
   Genes: WP_057922096.1

142. Phosphatidylglycerol phosphate phosphatase (periplasm, n-C18:0), EC 3.1.3.27
   H2O + Phosphatidylglycerophosphate (dioctadecanoyl, n-C18:0) => Phosphatidylglycerol (dioctadecanoyl, n-C18:0) + Phosphate  (periplasm)
   Genes: WP_057922096.1

143. Phosphatidylglycerol phosphate phosphatase (periplasm, n-C18:1), EC 3.1.3.27
   H2O + Phosphatidylglycerophosphate (dioctadec-11-enoyl, n-C18:1) => Phosphatidylglycerol (dioctadec-11-enoyl, n-C18:1) + Phosphate  (periplasm)
   Genes: WP_057922096.1

144. Phospholipase A1 (phosphatidylethanolamine, n-C12:0) (periplasm)
   H2O + Phosphatidylethanolamine (didodecanoyl, n-C12:0) => 2-Acyl-sn-glycero-3-phosphoethanolamine (n-C12:0) + Dodecanoate (n-C12:0) + H+  (periplasm)
   Genes: WP_057921372.1

145. Phospholipase A1 (phosphatidylethanolamine, n-C14:0) (periplasm)
   H2O + Phosphatidylethanolamine (ditetradecanoyl, n-C14:0) => 2-Acyl-sn-glycero-3-phosphoethanolamine (n-C14:0) + H+ + Tetradecanoate (n-C14:0)  (periplasm)
   Genes: WP_057921372.1

146. Phospholipase A1 (phosphatidylethanolamine, n-C14:1) (periplasm)
   H2O + Phosphatidylethanolamine (ditetradec-7-enoyl, n-C14:1) => 2-Acyl-sn-glycero-3-phosphoethanolamine (n-C14:1) + H+ + Tetradecenoate (n-C14:1)  (periplasm)
   Genes: WP_057921372.1

147. Phospholipase A1 (phosphatidylethanolamine, n-C16:0) (periplasm), EC 3.1.1.32
   H2O + Phosphatidylethanolamine (dihexadecanoyl, n-C16:0) => 2-Acyl-sn-glycero-3-phosphoethanolamine (n-C16:0) + H+ + Hexadecanoate (n-C16:0)  (periplasm)
   Genes: WP_057921372.1

148. Phospholipase A1 (phosphatidylethanolamine, n-C16:1) (periplasm)
   H2O + Phosphatidylethanolamine (dihexadec-9enoyl, n-C16:1) => 2-Acyl-sn-glycero-3-phosphoethanolamine (n-C16:1) + H+ + Hexadecenoate (n-C16:1)  (periplasm)
   Genes: WP_057921372.1

149. Phospholipase A1 (phosphatidylethanolamine, n-C18:0) (periplasm), EC 3.1.1.32
   H2O + Phosphatidylethanolamine (dioctadecanoyl, n-C18:0) => 2-Acyl-sn-glycero-3-phosphoethanolamine (n-C18:0) + H+ + Octadecanoate (n-C18:0)  (periplasm)
   Genes: WP_057921372.1

150. Phospholipase A1 (phosphatidylethanolamine, n-C18:1) (periplasm)
   H2O + Phosphatidylethanolamine (dioctadec-11-enoyl, n-C18:1) => 2-Acyl-sn-glycero-3-phosphoethanolamine (n-C18:1) + H+ + Octadecenoate (n-C18:1)  (periplasm)
   Genes: WP_057921372.1

151. Phospholipase A2 (phosphatidylethanolamine, n-C12:0) (periplasm)
   H2O + Phosphatidylethanolamine (didodecanoyl, n-C12:0) => 1-Acyl-sn-glycero-3-phosphoethanolamine (n-C12:0) + Dodecanoate (n-C12:0) + H+  (periplasm)
   Genes: WP_057921372.1

152. Lysophospholipase L1 (2-acylglycerophosphoethanolamine, n-C12:0) (periplasm)
   1-Acyl-sn-glycero-3-phosphoethanolamine (n-C12:0) + H2O => Dodecanoate (n-C12:0) + Sn-Glycero-3-phosphoethanolamine + H+  (periplasm)
   Genes: WP_082648295.1

153. Glycerophosphodiester phosphodiesterase (Glycerophosphoethanolamine), EC 3.1.4.46
   Sn-Glycero-3-phosphoethanolamine + H2O => Ethanolamine + Glycerol 3-phosphate + H+  (periplasm)
   Genes: WP_082648444.1

154. Phospholipase A2 (phosphatidylethanolamine, n-C14:0) (periplasm)
   H2O + Phosphatidylethanolamine (ditetradecanoyl, n-C14:0) => 1-Acyl-sn-glycero-3-phosphoethanolamine (n-C14:0) + H+ + Tetradecanoate (n-C14:0)  (periplasm)
   Genes: WP_057921372.1

155. Lysophospholipase L1 (2-acylglycerophosphoethanolamine, n-C14:0) (periplasm)
   1-Acyl-sn-glycero-3-phosphoethanolamine (n-C14:0) + H2O => Sn-Glycero-3-phosphoethanolamine + H+ + Tetradecanoate (n-C14:0)  (periplasm)
   Genes: WP_082648295.1

156. Phospholipase A2 (phosphatidylethanolamine, n-C14:1) (periplasm)
   H2O + Phosphatidylethanolamine (ditetradec-7-enoyl, n-C14:1) => 1-Acyl-sn-glycero-3-phosphoethanolamine (n-C14:1) + H+ + Tetradecenoate (n-C14:1)  (periplasm)
   Genes: WP_057921372.1

157. Lysophospholipase L1 (2-acylglycerophosphoethanolamine, n-C14:1) (periplasm)
   1-Acyl-sn-glycero-3-phosphoethanolamine (n-C14:1) + H2O => Sn-Glycero-3-phosphoethanolamine + H+ + Tetradecenoate (n-C14:1)  (periplasm)
   Genes: WP_082648295.1

158. Phospholipase A2 (phosphatidylethanolamine, n-C16:0) (periplasm)
   H2O + Phosphatidylethanolamine (dihexadecanoyl, n-C16:0) => 1-Acyl-sn-glycero-3-phosphoethanolamine (n-C16:0) + H+ + Hexadecanoate (n-C16:0)  (periplasm)
   Genes: WP_057921372.1

159. Lysophospholipase L1 (2-acylglycerophosphoethanolamine, n-C16:0) (periplasm)
   1-Acyl-sn-glycero-3-phosphoethanolamine (n-C16:0) + H2O => Sn-Glycero-3-phosphoethanolamine + H+ + Hexadecanoate (n-C16:0)  (periplasm)
   Genes: WP_082648295.1

160. Phospholipase A2 (phosphatidylethanolamine, n-C16:1) (periplasm)
   H2O + Phosphatidylethanolamine (dihexadec-9enoyl, n-C16:1) => 1-Acyl-sn-glycero-3-phosphoethanolamine (n-C16:1) + H+ + Hexadecenoate (n-C16:1)  (periplasm)
   Genes: WP_057921372.1

161. Lysophospholipase L1 (2-acylglycerophosphoethanolamine, n-C16:1) (periplasm)
   1-Acyl-sn-glycero-3-phosphoethanolamine (n-C16:1) + H2O => Sn-Glycero-3-phosphoethanolamine + H+ + Hexadecenoate (n-C16:1)  (periplasm)
   Genes: WP_082648295.1

162. Phospholipase A2 (phosphatidylethanolamine, n-C18:0) (periplasm)
   H2O + Phosphatidylethanolamine (dioctadecanoyl, n-C18:0) => 1-Acyl-sn-glycero-3-phosphoethanolamine (n-C18:0) + H+ + Octadecanoate (n-C18:0)  (periplasm)
   Genes: WP_057921372.1

163. Lysophospholipase L1 (2-acylglycerophosphoethanolamine, n-C18:0) (periplasm)
   1-Acyl-sn-glycero-3-phosphoethanolamine (n-C18:0) + H2O => Sn-Glycero-3-phosphoethanolamine + H+ + Octadecanoate (n-C18:0)  (periplasm)
   Genes: WP_082648295.1

164. Phospholipase A2 (phosphatidylethanolamine, n-C18:1) (periplasm)
   H2O + Phosphatidylethanolamine (dioctadec-11-enoyl, n-C18:1) => 1-Acyl-sn-glycero-3-phosphoethanolamine (n-C18:1) + H+ + Octadecenoate (n-C18:1)  (periplasm)
   Genes: WP_057921372.1

165. Lysophospholipase L1 (2-acylglycerophosphoethanolamine, n-C18:1) (periplasm)
   1-Acyl-sn-glycero-3-phosphoethanolamine (n-C18:1) + H2O => Sn-Glycero-3-phosphoethanolamine + H+ + Octadecenoate (n-C18:1)  (periplasm)
   Genes: WP_082648295.1

Genes: WP_057920694.1, WP_057920707.1, IEQ11_RS00810, IEQ11_RS01655, WP_082648678.1, WP_057920280.1, WP_057920354.1, IEQ11_RS18855, IEQ11_RS08430, WP_057920708.1, WP_082648934.1, WP_057920433.1, WP_082648444.1, WP_082648295.1, WP_057920703.1, WP_057922096.1, WP_082648560.1, pgsA, WP_057921372.1, WP_057921840.1, WP_057922491.1